Adenosylcobalamin biosynthesis in Halostagnicola larsenii XH-48

Class: Cofactor biosynthesis. Proteins placed by automatic annotation (unreviewed entries).

Sub-pathway: cob(II)yrinate a,c-diamide from sirohydrochlorin (anaerobic route)
Step 10 of 10: cobyrinate a,c-diamide synthase (glutamine-hydrolyzing) (EC 6.3.5.11). Genes: cbiA (HALLA_10110, W0JQ68)
  cob(II)yrinate + 2 L-glutamine + 2 ATP + 2 H2O = cob(II)yrinate a,c diamide + 2 L-glutamate + 2 ADP + 2 phosphate + 2 H(+) [RHEA:26289]

Sub-pathway: adenosylcobalamin from cob(II)yrinate a,c-diamide
Step 7 of 7: adenosylcobinamide-GDP ribazoletransferase (EC 2.7.8.26). Genes: cobS (HALLA_15880, W0JSS9)
  alpha-ribazole + adenosylcob(III)inamide-GDP = adenosylcob(III)alamin + GMP + H(+) [RHEA:16049]
  alpha-ribazole 5'-phosphate + adenosylcob(III)inamide-GDP = adenosylcob(III)alamin 5'-phosphate + GMP + H(+) [RHEA:23560]

Not placed at a step:
Other members. Genes: HALLA_10125 (W0JK84), cobD (HALLA_15885, W0JN86), HALLA_10080 (W0JPB6), HALLA_10130 (W0JPC8), HALLA_10085 (W0JQ64), cobQ (HALLA_19795, W0JU77)
